One subsystem of EMBL GEMs Lysinibacillus manganicus DSM 26584, a genome-scale metabolic model of Lysinibacillus manganicus DSM 26584: 8 reactions and 2 genes.
The model file names no subsystems; reactions are grouped by the subsystem or pathway that their identifiers have in BiGG, VMH, KEGG or MetaCyc, so a group may be only a fragment of its pathway.

reaction | equation | compartment | EC | gene rule | PMID
4 hydroxybenzoate NADPHoxygen oxidoreductase  3 hydroxylating | 4-Hydroxybenzoate + H+ + NADPH + O2 => H2O + NADP+ + 3,4-Dihydroxybenzoate | cytosol | 1.14.13.33 | - | -
Protocatechuate 3 4 dioxygenase | O2 + 3,4-Dihydroxybenzoate => 2 H+ + Cis,cis-Butadiene-1,2,4-tricarboxylate | cytosol | 1.13.11.3 | - | -
MUCCY kt | H+ + Cis,cis-Butadiene-1,2,4-tricarboxylate => 4-Carboxymuconolactone | cytosol | 5.5.1.2 | WP_036184191.1 | -
4CMLCL kt | H+ + 4-Carboxymuconolactone => CO2 + 5-Oxo-4,5-dihydrofuran-2-acetate | cytosol | 4.1.1.44 | - | -
3-oxoadipate enol-lactone hydrolase | H2O + 5-Oxo-4,5-dihydrofuran-2-acetate => H+ + 3-Oxoadipate | cytosol | 3.1.1.24 | WP_036185952.1 | -
3-oxoadipate CoA-transferase | Succinyl-CoA + 3-Oxoadipate => 3-Oxoadipyl-CoA + Succinate | cytosol | 2.8.3.6 | - | -
Benzoate 1,2-dioxygenase | H+ + NADH + O2 + Benzoate => NAD+ + Cis-1,2-Dihydroxycyclohexa-3,5-diene-1-carboxylate | cytosol | 1.14.12.10 | - | -
1,2-dihydrodihydroxybenzoate dehydrogenase | NAD+ + Cis-1,2-Dihydroxycyclohexa-3,5-diene-1-carboxylate => CO2 + NADH + Catechol | cytosol | 1.3.1.25 | - | -

Subsystem: Aromatic Compounds Degradation, B Ketoadipate pathway